A KEGG organism pathway
Organism: Rhodococcus pyridinivorans SB3094 (Prokaryotes > Bacteria > Actinomycetota > Rhodococcus)
The steps and any description are KEGG's general ones. This genome's genes are matched to them by orthology.

Genes
  Y013_09975: heat shock protein 90 [K04079]
  Y013_14095: heat shock protein 90 [K04079]
  Y013_15705: hypothetical protein [K13993]

Name of this pathway: Protein processing in endoplasmic reticulum - Rhodococcus pyridinivorans SB3094
KEGG pathway rpy04141
Class: Genetic Information Processing > Folding, sorting and degradation
